NAD/NADP-NADH/NADPH cytosolic interconversion (yeast) in Microchloropsis gaditana
Subsystem of 16bestgem Nannochloropsis gaditana, a genome-scale metabolic model of Microchloropsis gaditana. It holds 4 reactions and 10 genes.

1. glucose-6-phosphate 1-dehydrogenase
   D-glucopyranose 6-phosphate + NADP+ => H+ + 6-phospho D-glucono-1,5-lactone + NADPH  (cytosol)
   Genes: (Naga_100516g1) or (Naga_100054g4) or (Naga_100018g31) or (Naga_100005g94) or (Naga_100012g89)

2. IDH (ambiguous)
   D-threo-isocitrate + NADP+ <=> 2-oxoglutarate + CO2 + NADPH  (cytosol)
   Genes: Naga_100022g53

3. ATP-NAD kinase, PpnK-type, alpha/beta
   NAD+ + ATP => H+ + NADP+ + ADP  (cytosol)
   Genes: (Naga_100352g2) or (Naga_100010g51) or (Naga_101773g1) or (Naga_100089g7)

4. ATP:NADH 2'-phosphotransferase
   NADH + ATP => H+ + NADPH + ADP  (cytosol)
   Genes: Naga_100010g51